Organism: Aquabacter spiritensis. Proteins placed by automatic annotation (unreviewed entries).

Other members. Genes: efp (EDC64_10166, A0A4V2UYI3)

Pathway: polypeptide chain elongation (protein biosynthesis) in Aquabacter spiritensis.
